Organism: Momordica charantia. Proteins placed by automatic annotation (unreviewed entries).

Sub-pathway: D-glyceraldehyde 3-phosphate and glycerone phosphate from D-glucose
Step 1 of 4: hexokinase (EC 2.7.1.1). Genes: LOC111014538 (A0A6J1CV39), LOC111021872 (A0A6J1DKY0)
  a D-hexose + ATP = a D-hexose 6-phosphate + ADP + H(+) [RHEA:22740]
  D-fructose + ATP = D-fructose 6-phosphate + ADP + H(+) [RHEA:16125]
Step 2 of 4: glucose-6-phosphate isomerase (EC 5.3.1.9). Genes: LOC111004742 (A0A6J1BQ64), LOC111023987 (A0A6J1DU08)
  alpha-D-glucose 6-phosphate = beta-D-fructose 6-phosphate [RHEA:11816]
Step 3 of 4: diphosphate--fructose-6-phosphate 1-phosphotransferase (EC 2.7.1.90). Genes: LOC111005648 (A0A6J1BUG2), LOC111012611 (A0A6J1CLQ4)
  beta-D-fructose 6-phosphate + diphosphate = beta-D-fructose 1,6-bisphosphate + phosphate + H(+) [RHEA:13613]
Step 3 of 4: 6-phosphofructokinase (EC 2.7.1.11). Genes: LOC111005433 (A0A6J1BTK2), LOC111008358 (A0A6J1C8B3), LOC111011600 (A0A6J1CH41), LOC111014520 (A0A6J1CUQ9), LOC111021059 (A0A6J1DHV8), LOC111021058 (A0A6J1DJC0)
  beta-D-fructose 6-phosphate + ATP = beta-D-fructose 1,6-bisphosphate + ADP + H(+) [RHEA:16109]
Step 4 of 4: fructose-bisphosphate aldolase (EC 4.1.2.13). Genes: LOC111010338 (A0A6J1CCV6), LOC111013656 (A0A6J1CS08), LOC111014312 (A0A6J1CT07), LOC111015380 (A0A6J1CX49), LOC111020058 (A0A6J1DHB9)
  beta-D-fructose 1,6-bisphosphate = D-glyceraldehyde 3-phosphate + dihydroxyacetone phosphate [RHEA:14729]

Sub-pathway: pyruvate from D-glyceraldehyde 3-phosphate
Step 3 of 5: phosphoglycerate mutase (2,3-diphosphoglycerate-dependent) (EC 5.4.2.11); phosphoglycerate mutase (2,3-diphosphoglycerate-independent) (EC 5.4.2.12). Genes: LOC111023145 (A0A6J1DU69)
  (2R)-2-phosphoglycerate = (2R)-3-phosphoglycerate [RHEA:15901]
Step 5 of 5: pyruvate kinase (EC 2.7.1.40). Genes: LOC111009998 (A0A6J1CAX5), LOC111009665 (A0A6J1CBB4), LOC111011509 (A0A6J1CHB6), LOC111013706 (A0A6J1CQ44), LOC111013598 (A0A6J1CRS4), LOC111021251 (A0A6J1DIL1), LOC111023306 (A0A6J1DQ72)
  pyruvate + ATP = phosphoenolpyruvate + ADP + H(+) [RHEA:18157]

Not placed at a step:
Other members. Genes: LOC111005308 (A0A6J1BTV7), LOC111007005 (A0A6J1BZW1), LOC111011749 (A0A6J1CIC4), LOC111011887 (A0A6J1CK46), LOC111013597 (A0A6J1CR91), LOC111018976 (A0A6J1DD28), LOC111019768 (A0A6J1DEF7), LOC111020661 (A0A6J1DHX9), LOC111021608 (A0A6J1DLC5)

Pathway: glycolysis (carbohydrate degradation) in Momordica charantia.
